# Cyanoamino acid metabolism - Chitinibacter mangrovi
KEGG pathway cmav00460
Organism: Chitinibacter mangrovi (Prokaryotes > Bacteria > Betaproteobacteria > Chitinibacter)
Derived from the reference map by orthology, which does not show that the pathway is active here.
Only part of this genome's gene assignments is listed here.
Class: Metabolism > Metabolism of other amino acids

Reactions
  Glycine <=> L-Serine. 5,10-Methylenetetrahydrofolate + Glycine + H2O <=> Tetrahydrofolate + L-Serine (R00945, EC 2.1.2.1). Catalysed by glycine hydroxymethyltransferase: glyA (ABHF33_16505).
